Organism: Medicago truncatula
Source: PlantRegMap
Method: promoter motif matches that lie in conserved elements or pass the FunTFBS conservation filter

Targets with a functional binding site (FunTFBS) (61):
Medtr0001s0190, Medtr0014s0250, Medtr0041s0100, Medtr0172s0010, Medtr1g007630, Medtr1g013350, Medtr1g024840, Medtr1g064280, Medtr1g083670, Medtr1g087520, Medtr1g094780, Medtr1g094980, Medtr1g098700, Medtr1g100090, Medtr1g100623, Medtr1g115490, Medtr2g023150, Medtr2g035740, Medtr2g059540, Medtr2g090060, Medtr2g097710, Medtr2g101820, Medtr3g023110, Medtr3g060410, Medtr3g083980,
Medtr3g100270, Medtr3g105950, Medtr3g108460, Medtr3g114780, Medtr3g115220, Medtr3g116770, Medtr4g011340, Medtr4g086160, Medtr4g092900, Medtr4g094508, Medtr4g095330, Medtr4g113600, Medtr4g122880, Medtr5g007030, Medtr5g016320, Medtr5g080680, Medtr5g093560, Medtr5g095740, Medtr6g012870, Medtr6g016670, Medtr6g033910, Medtr6g090380, Medtr7g018280, Medtr7g022840, Medtr7g032240,
Medtr7g059010, Medtr7g086140, Medtr7g108775, Medtr7g109070, Medtr7g111350, Medtr7g115040, Medtr7g116150, Medtr8g027100, Medtr8g063100, Medtr8g063110, Medtr8g066093

Targets with a motif in a conserved element (325):
Medtr4g084280, Medtr7g087970, Medtr7g113640, Medtr2g016030, Medtr6g027710, Medtr4g088500, Medtr0398s0030, Medtr3g101320, Medtr0152s0120, Medtr1g084140, Medtr6g060570, Medtr1g100787, Medtr4g067290, Medtr5g037343, Medtr2g026550, Medtr1g093990, Medtr4g119630, Medtr2g049780, Medtr4g014670, Medtr7g109350, Medtr3g108700, Medtr8g017280, Medtr5g098280, Medtr1g082430, Medtr1g063070,
Medtr5g037347, Medtr1g007860, Medtr3g090900, Medtr2g038410, Medtr1g007280, Medtr7g090930, Medtr4g101450, Medtr6g032895, Medtr8g069760, Medtr2g099710, Medtr7g007210, Medtr1g072790, Medtr6g054960, Medtr6g006770, Medtr3g028460, Medtr1g102810, Medtr7g062260, Medtr7g013730, Medtr8g077950, Medtr4g005050, Medtr8g072330, Medtr5g078200, Medtr1g069960, Medtr7g100335, Medtr6g084120,
Medtr2g450740, Medtr5g080940, Medtr3g073320, Medtr3g081170, Medtr1g070970, Medtr1g017170, Medtr2g078370, Medtr4g104620, Medtr8g098980, Medtr2g097740, Medtr3g491890, Medtr4g134210, Medtr7g109280, Medtr7g093050, Medtr4g072980, Medtr1g110760, Medtr3g090955, Medtr2g015875, Medtr8g006470, Medtr3g115210, Medtr2g014040, Medtr1g047370, Medtr5g009170, Medtr2g098160, Medtr0535s0060,
Medtr5g023180, Medtr2g064650, Medtr0055s0090, Medtr3g111870, Medtr3g095560, Medtr7g070220, Medtr2g006290, Medtr5g086945, Medtr7g109920, Medtr8g040080, Medtr1g069530, Medtr3g109280, Medtr2g101990, Medtr8g028265, Medtr5g011415, Medtr1g082420, Medtr8g088420, Medtr5g029650, Medtr0082s0170, Medtr7g086350, Medtr3g099010, Medtr5g094650, Medtr3g035130, Medtr5g076900, Medtr5g023170,
Medtr5g077700, Medtr2g092980, Medtr3g098430, Medtr1g109570, Medtr1g059840, Medtr4g104410, Medtr3g098960, Medtr8g031000, Medtr3g093050, Medtr3g086630, Medtr7g108715, Medtr4g068190, Medtr4g114785, Medtr3g112420, Medtr7g007200, Medtr4g049730, Medtr0392s0010, Medtr4g006070, Medtr4g087410, Medtr7g091370, Medtr3g092780, Medtr0052s0120, Medtr2g049420, Medtr5g097480, Medtr0082s0160,
Medtr6g024145, Medtr7g023750, Medtr2g436340, Medtr5g059200, Medtr3g115660, Medtr4g107290, Medtr2g026670, Medtr6g015350, Medtr4g035855, Medtr8g058530, Medtr3g075230, Medtr2g023980, Medtr3g104810, Medtr8g094580, Medtr3g436390, Medtr5g080060, Medtr2g008610, Medtr8g088720, Medtr5g025730, Medtr4g128930, Medtr3g091190, Medtr1g057650, Medtr4g125000, Medtr8g028480, Medtr1g014270,
Medtr1g073300, Medtr1g032850, Medtr8g032700, Medtr8g093620, Medtr4g067300, Medtr8g098850, Medtr4g009960, Medtr8g468330, Medtr8g085900, Medtr4g124650, Medtr0055s0120, Medtr2g016330, Medtr6g018300, Medtr6g016500, Medtr8g096700, Medtr4g090970, Medtr7g056117, Medtr5g082130, Medtr3g069570, Medtr1g094045, Medtr8g063200, Medtr4g129270, Medtr7g085220, Medtr4g081130, Medtr1g081710,
Medtr4g061580, Medtr4g089135, Medtr2g082910, Medtr3g080470, Medtr7g007220, Medtr7g112330, Medtr3g088675, Medtr5g007040, Medtr4g116170, Medtr8g089110, Medtr1g034340, Medtr7g114660, Medtr3g085370, Medtr7g072310, Medtr8g104410, Medtr8g077570, Medtr4g132080, Medtr7g095960, Medtr5g041910, Medtr4g011020, Medtr3g110405, Medtr4g094715, Medtr2g007990, Medtr2g042720, Medtr5g064117,
Medtr1g008280, Medtr3g094740, Medtr3g033520, Medtr8g096930, Medtr5g032060, Medtr6g016545, Medtr7g035095, Medtr2g087820, Medtr3g104880, Medtr4g091550, Medtr3g087820, Medtr1g062160, Medtr1g090250, Medtr6g027700, Medtr2g041700, Medtr8g075350, Medtr1g076190, Medtr2g016370, Medtr3g010160, Medtr3g047380, Medtr7g063440, Medtr1g112940, Medtr0052s0100, Medtr3g063050, Medtr3g104700,
Medtr5g029230, Medtr3g096460, Medtr3g069030, Medtr0052s0080, Medtr8g028410, Medtr5g020230, Medtr2g025520, Medtr8g037205, Medtr5g081270, Medtr3g086940, Medtr8g058520, Medtr8g027430, Medtr4g016730, Medtr3g103090, Medtr1g074230, Medtr4g133615, Medtr2g035950, Medtr6g037320, Medtr3g072590, Medtr3g078110, Medtr7g108735, Medtr6g032885, Medtr5g059410, Medtr3g465470, Medtr5g010060,
Medtr2g080010, Medtr2g077970, Medtr2g013080, Medtr4g114770, Medtr5g023960, Medtr3g114530, Medtr6g013660, Medtr6g083900, Medtr3g061520, Medtr1g102570, Medtr4g119860, Medtr2g024390, Medtr6g088500, Medtr4g104360, Medtr3g077950, Medtr8g066460, Medtr1g081760, Medtr1g115950, Medtr2g033170, Medtr3g086170, Medtr3g103360, Medtr3g096920, Medtr8g089420, Medtr1g102830, Medtr2g034810,
Medtr8g099535, Medtr5g081950, Medtr7g018170, Medtr4g451295, Medtr4g068200, Medtr2g073370, Medtr2g103950, Medtr3g087830, Medtr4g053530, Medtr1g026110, Medtr0052s0070, Medtr1g064260, Medtr7g101290, Medtr4g081010, Medtr6g041980, Medtr4g080020, Medtr5g020520, Medtr8g024260, Medtr5g011580, Medtr1g025500, Medtr3g088895, Medtr8g076620, Medtr5g085200, Medtr2g034550, Medtr2g008750,
Medtr8g102300, Medtr6g472260, Medtr1g102780, Medtr0515s0020, Medtr3g023780, Medtr6g472100, Medtr8g104820, Medtr4g063500, Medtr3g109870, Medtr3g449930, Medtr1g115430, Medtr7g092820, Medtr7g080450, Medtr5g026510, Medtr8g092170, Medtr1g030480, Medtr4g075290, Medtr0052s0060, Medtr3g114870, Medtr6g085070, Medtr5g015480, Medtr1g071260, Medtr2g080300, Medtr1g103070, Medtr4g074080

Regulon: Medtr5g017040 targets
